DTDP-L-rhamnose biosynthesis in Flavobacterium aquariorum

Class: Carbohydrate biosynthesis. Proteins placed by automatic annotation (unreviewed entries).

Member: dTDP-4-dehydrorhamnose 3,5-epimerase (EC 5.1.3.13). Genes: rfbC (DOS84_15255, A0A2W7UGJ6)
  dTDP-4-dehydro-6-deoxy-alpha-D-glucose = dTDP-4-dehydro-beta-L-rhamnose [RHEA:16969]
Member: dTDP-4-dehydrorhamnose reductase (EC 1.1.1.133). Genes: rfbD (DOS84_15250, A0A2W7TS72)
  dTDP-beta-L-rhamnose + NADP(+) = dTDP-4-dehydro-beta-L-rhamnose + NADPH + H(+) [RHEA:21796]
